EMBL GEMs Nitrosococcus halophilus Nc 4: Threonine and Lysine Metabolism
Organism: Nitrosococcus halophilus Nc 4
11 reactions and 14 genes.
The model file names no subsystems; reactions are grouped by the subsystem or pathway that their identifiers have in BiGG, VMH, KEGG or MetaCyc, so a group may be only a fragment of its pathway.

1. Aspartate-semialdehyde dehydrogenase, EC 1.2.1.11
   L-Aspartate 4-semialdehyde + Nicotinamide adenine dinucleotide phosphate + Phosphate ⇌ 4-Phospho-L-aspartate + H+ + Nicotinamide adenine dinucleotide phosphate - reduced  (cytosol)
   Genes: WP_013032937.1

2. Aspartate kinase, EC 2.7.2.4
   L-Aspartate + ATP ⇌ 4-Phospho-L-aspartate + ADP  (cytosol)
   Genes: WP_013032184.1 or WP_041355609.1

3. L-allo-threonine dehydrogenase, EC 1.1.1.381
   L-Allo-threonine + Nicotinamide adenine dinucleotide phosphate ⇌ L-2-Amino-3-oxobutanoate + H+ + Nicotinamide adenine dinucleotide phosphate - reduced  (cytosol)

4. Dihydrodipicolinate synthase
   L-Aspartate 4-semialdehyde + Pyruvate → 2,3-Dihydrodipicolinate + H+ + 2 H2O  (cytosol)
   Genes: WP_013031725.1

5. Dihydrodipicolinate reductase (NADPH), EC 1.3.1.26
   2,3-Dihydrodipicolinate + H+ + Nicotinamide adenine dinucleotide phosphate - reduced → Nicotinamide adenine dinucleotide phosphate + 2,3,4,5-Tetrahydrodipicolinate  (cytosol)
   Genes: WP_013034327.1

6. Tetrahydrodipicolinate succinylase, EC 2.3.1.117
   H2O + Succinyl-CoA + 2,3,4,5-Tetrahydrodipicolinate → Coenzyme A + N-Succinyl-2-L-amino-6-oxoheptanedioate  (cytosol)
   Genes: WP_013033691.1 or WP_013034147.1 or WP_013034199.1

7. Succinyldiaminopimelate transaminase, EC 2.6.1.17
   2-Oxoglutarate + N-Succinyl-LL-2,6-diaminoheptanedioate ⇌ L-Glutamate + N-Succinyl-2-L-amino-6-oxoheptanedioate  (cytosol)
   Genes: WP_013033692.1

8. Succinyl-diaminopimelate desuccinylase, EC 3.5.1.18
   H2O + N-Succinyl-LL-2,6-diaminoheptanedioate → LL-2,6-Diaminoheptanedioate + Succinate  (cytosol)
   Genes: WP_013033690.1

9. Diaminopimelate epimerase, EC 5.1.1.7
   LL-2,6-Diaminoheptanedioate ⇌ Meso-2,6-Diaminoheptanedioate  (cytosol)
   Genes: WP_013034704.1

10. Diaminopimelate decarboxylase, EC 4.1.1.20
   Meso-2,6-Diaminoheptanedioate + H+ → CO2 + L-Lysine  (cytosol)
   Genes: WP_013033127.1 or WP_013034706.1

11. Threonine synthase, EC 4.2.3.1
   H2O + O-Phospho-L-homoserine → Phosphate + L-Threonine  (cytosol)
   Genes: WP_013031800.1